# RNA processing > RNA surveillance > mRNA deadenylation-dependent decay > XRN4-exoribonuclease cofactor (LARP1)

Organism: Cenchrus purpureus
Source: MapMan bin assignment (PLAZA 5.0)

Genes assigned to this bin (2):
- GWHGAORA033077
- GWHGAORA041881

Identifier: 16.4.2.4
Parent bin: RNA processing > RNA surveillance > mRNA deadenylation-dependent decay
